76258.3 (emmamglass/ProbioticsAndWomensHealth): Valine, leucine and isoleucine degradation
Organism: Vibrio rumoiensis
18 reactions and 15 genes.
The model file names no subsystems; reactions are grouped by the subsystem or pathway that their identifiers have in BiGG, VMH, KEGG or MetaCyc, so a group may be only a fragment of its pathway.
The model names genes by KEGG entries, such as vbr:A6E01_00150. These are probably homologs, not this organism's own genes.

reaction | equation | compartment | EC | gene rule | PMID
Valine Transaminase | L-Valine + 2-Oxoglutarate ⇌ 3-Methyl-2-oxobutanoate + L-Glutamate | cytosol | 2.6.1.42, 2.6.1.6 | vbr:A6E01_00150 | -
Isoleucine Transaminase | L-Isoleucine + 2-Oxoglutarate ⇌ 3MOP + L-Glutamate | cytosol | 2.6.1.42 | vbr:A6E01_00150 | -
BRANCHED-CHAINAMINOTRANSFERLEU-RXN | L-Leucine + 2-Oxoglutarate ⇌ 4MOP + L-Glutamate | cytosol | 2.6.1.42, 2.6.1.6, 2.6.1.67 | vbr:A6E01_00150 | -
3-methyl-2-oxobutanoate dehydrogenase, 4-Methyl-2-oxopentanoate transforming | TPP + H+ + 4MOP ⇌ 3-Methyl-1-hydroxybutyl-TPP + CO2 | cytosol | 1.2.4.4 | sta:STHERM_c19760 or vbs:EGM51_15505 | -
3-methyl-2-oxobutanoate dehydrogenase, 3-Methyl-2-oxopentanoate transforming | TPP + H+ + 3MOP ⇌ 2-Methyl-1-hydroxybutyl-TPP + CO2 | cytosol | 1.2.4.4 | sta:STHERM_c19760 or vbs:EGM51_15505 | -
3-methyl-2-oxobutanoate dehydrogenase | TPP + H+ + 3-Methyl-2-oxobutanoate ⇌ CO2 + 2-Methyl-1-hydroxypropyl-TPP | cytosol | 1.2.4.4 | sta:STHERM_c19760 or vbs:EGM51_15505 | -
3-methyl-2-oxobutanoate dehydrogenase, 2-Methyl-1-hydroxypropyl-ThPP transforming | 2-Methyl-1-hydroxypropyl-TPP + Lipoamide ⇌ TPP + S-(2-Methylpropionyl)-dihydrolipoamide | cytosol | 1.2.4.4 | sta:STHERM_c19760 or vbs:EGM51_15505 | -
3-Hydroxy-2-methylpropanoate:NAD+ oxidoreductase | (2R)-3-hydroxy-2-methylpropanoate + NAD ⇌ NADH + H+ + (2S)-2-methyl-3-oxopropanoate | cytosol | 1.1.1.31, 1.1.1.35 | nen:NCHU2750_39990 or vni:VIBNI_B0115 or vtu:IX91_04825 or vni:VIBNI_A0032 | -
Methylmalonate-Semialdehyde Dehydrogenase (Acylating) | (2S)-2-methyl-3-oxopropanoate + NAD + CoA ⇌ NADH + CO2 + Propionyl-CoA | cytosol | 1.2.1.27 | vfl:AL536_14715 | -
Acetyl-Coa C-Acyltransferase | 2-Methylacetoacetyl-CoA + CoA ⇌ Acetyl-CoA + Propionyl-CoA | cytosol | 2.3.1.16, 2.3.1.9 | vni:VIBNI_A0031 or vcy:IX92_03865 | -
Methylmalonyl-Coa Epimerase | L-methylmalonyl-CoA ⇌ D-methylmalonyl-CoA | cytosol | 5.1.99.1 | pig:EGT29_16270 | -
Isovaleryl-Coa Dehydrogenase | Isovaleryl-CoA + FAD ⇌ Dimethylacryloyl-CoA + FADH2 | cytosol | 1.3.8.4, 1.3.99.10, 1.3.99.3 | src:M271_48980 | -
Enoyl-Coa Hydratase, 3-Hydroxyisovaleryl-Coa Forming | H2O + Dimethylacryloyl-CoA ⇌ 3-Hydroxyisovaleryl-CoA | cytosol | 4.2.1.17 | vtu:IX91_04825 or dex:HWD60_13890 or vni:VIBNI_A0032 | -
(S)-Methylmalonate semialdehyde:NAD+ oxidoreductase | H2O + NAD + 3-Oxo-2-methylpropanoate ⇌ Methylmalonate + NADH + 2 H+ | cytosol | 1.2.1.3 | sld:T261_0279 or bxe:Bxe_A0172 | -
(2S,3S)-3-hydroxy-2-methylbutanoyl-CoA:NAD+ oxidoreductase | 2-methyl-3-hydroxy-butyryl-CoA + NAD ⇌ NADH + H+ + 2-Methylacetoacetyl-CoA | cytosol | 1.1.1.178, 1.1.1.35 | vtu:IX91_04825 or vni:VIBNI_A0032 | -
(S)-3-Hydroxyisobutyryl-CoA hydro-lyase | Methacrylyl-CoA + H2O ⇌ (S)-3-Hydroxyisobutyryl-CoA | cytosol | 4.2.1.17 | vtu:IX91_04825 or dex:HWD60_13890 or vni:VIBNI_A0032 | -
Unsaturated Acyl-Coa Hydratase | 2-methyl-3-hydroxy-butyryl-CoA ⇌ Tiglyl-CoA + H2O | cytosol | 4.2.1.17 | vtu:IX91_04825 or dex:HWD60_13890 or vni:VIBNI_A0032 | -
Methylglutaconyl-Coa Hydratase | HMG-CoA ⇌ H2O + 3-Methylglutaconyl-CoA | cytosol | 4.2.1.18 | - | -